TRNA-queuosine biosynthesis in Geobacter pickeringii

Class: tRNA modification. Proteins placed by automatic annotation (unreviewed entries).

Member: tRNA-guanosine(34) preQ1 transglycosylase (EC 2.4.2.29). Genes: tgt (GPICK_03665, A0A0B5B7N7), tgt (GPICK_05925, A0A0B5B8T1)
  7-aminomethyl-7-carbaguanine + guanosine(34) in tRNA = 7-aminomethyl-7-carbaguanosine(34) in tRNA + guanine [RHEA:24104]
Member: S-adenosylmethionine:tRNA ribosyltransferase-isomerase (EC 2.4.99.17). Genes: queA (GPICK_03660, A0A0B5BEU7)
  7-aminomethyl-7-carbaguanosine(34) in tRNA + S-adenosyl-L-methionine = epoxyqueuosine(34) in tRNA + adenine + L-methionine + 2 H(+) [RHEA:32155]
Member: epoxyqueuosine reductase (EC 1.17.99.6). Genes: queH (GPICK_05180, A0A0B5B8G9)
  epoxyqueuosine(34) in tRNA + AH2 = queuosine(34) in tRNA + A + H2O [RHEA:32159]
